AMP biosynthesis via salvage pathway in Neoroseomonas alkaliterrae

Class: Purine metabolism. Proteins placed by automatic annotation (unreviewed entries).

Sub-pathway: AMP from ADP
Step 1 of 1: adenylate kinase (EC 2.7.4.3). Genes: adk (FHS88_002273, A0A840XT54)
  AMP + ATP = 2 ADP [RHEA:12973]

Sub-pathway: AMP from adenine
Step 1 of 1: adenine phosphoribosyltransferase (EC 2.4.2.7). Genes: apt (FHS88_002686, A0A840Y3H8)
  AMP + diphosphate = 5-phospho-alpha-D-ribose 1-diphosphate + adenine [RHEA:16609]
